A KEGG organism pathway
Organism: Streptomyces aureoverticillatus (Prokaryotes > Bacteria > Actinomycetota > Streptomyces)
Projected from a reference pathway through KEGG orthologs, so not all of it need apply to this organism.

Genes
  xth (G3H79_06285): exodeoxyribonuclease III [K01142; EC 3.1.11.2]
  xth (G3H79_21620): exodeoxyribonuclease III [K01142; EC 3.1.11.2]
  G3H79_27515: deoxyribonuclease IV [K01151; EC 3.1.21.2]
  G3H79_12180: DNA-3-methyladenine glycosylase I [K01246; EC 3.2.2.20]
  ligA (G3H79_10315): NAD-dependent DNA ligase LigA [K01972; EC 6.5.1.2]
  polA (G3H79_28215): DNA polymerase I [K02335; EC 2.7.7.7]
  G3H79_15880: A/G-specific adenine glycosylase [K03575; EC 3.2.2.31]
  G3H79_01475: uracil-DNA glycosylase [K03648; EC 3.2.2.27]
  ung (G3H79_32110): uracil-DNA glycosylase [K03648; EC 3.2.2.27]
  G3H79_29505: DNA-3-methyladenine glycosylase [K03652; EC 3.2.2.21]
  G3H79_08995: Fpg/Nei family DNA glycosylase [K05522; EC 3.2.2.-, 4.2.99.18]
  G3H79_24805: Fpg/Nei family DNA glycosylase [K05522; EC 3.2.2.-, 4.2.99.18]
  G3H79_03370: Fpg/Nei family DNA glycosylase [K10563; EC 3.2.2.23, 4.2.99.18]
  mutM (G3H79_09815): bifunctional DNA-formamidopyrimidine glycosylase/DNA-(apurinic or apyrimidinic site) lyase [K10563; EC 3.2.2.23, 4.2.99.18]
  nth (G3H79_16610): endonuclease III [K10773; EC 3.2.2.-, 4.2.99.18]
  G3H79_06075: DNA-3-methyladenine glycosylase 2 family protein [K13529; EC 3.2.2.21]
  G3H79_07135: helix-turn-helix domain-containing protein [K13529; EC 3.2.2.21]
  G3H79_38725: uracil-DNA glycosylase [K21929; EC 3.2.2.27]

The pathway described above: Base excision repair - Streptomyces aureoverticillatus
KEGG pathway saov03410
Class: Genetic Information Processing > Replication and repair

Base excision repair (BER) is the predominant DNA damage repair pathway for the processing of small base lesions, derived from oxidation and alkylation damages. BER is normally defined as DNA repair initiated by lesion-specific DNA glycosylases and completed by either of the two sub-pathways: short-patch BER where only one nucleotide is replaced and long-patch BER where 2-13 nucleotides are replaced. Each sub-pathway of BER relies on the formation of protein complexes that assemble at the site of the DNA lesion and facilitate repair in a coordinated fashion. This process of complex formation appears to provide an increase in specificity and efficiency to the BER pathway, thereby facilitating the maintenance of genome integrity by preventing the accumulation of highly toxic repair intermediates.
